Organism: Nothoprocta perdicaria. Proteins placed by automatic annotation (unreviewed entries).

Sub-pathway: L-glutamate 5-semialdehyde from L-glutamate
Step 2 of 2: glutamate-5-semialdehyde dehydrogenase (EC 1.2.1.41); glutamate 5-kinase (EC 2.7.2.11). Genes: ALDH18A1 (A0A8C6ZLX0)
  L-glutamate 5-semialdehyde + phosphate + NADP(+) = L-glutamyl 5-phosphate + NADPH + H(+) [RHEA:19541]
  L-glutamate + ATP = L-glutamyl 5-phosphate + ADP [RHEA:14877]

Sub-pathway: L-glutamate 5-semialdehyde from L-ornithine
Step 1 of 1: ornithine aminotransferase (EC 2.6.1.13). Genes: OAT (A0A8C6ZPX7)
  a 2-oxocarboxylate + L-ornithine = L-glutamate 5-semialdehyde + an L-alpha-amino acid [RHEA:13877]
  L-ornithine + 2-oxoglutarate = L-glutamate 5-semialdehyde + L-glutamate [RHEA:25160]

Sub-pathway: L-proline from L-glutamate 5-semialdehyde
Step 1 of 1: pyrroline-5-carboxylate reductase (EC 1.5.1.2). Genes: PYCR1 (A0A8C6ZBX0)
  L-proline + NAD(+) = (S)-1-pyrroline-5-carboxylate + NADH + 2 H(+) [RHEA:14105]
  L-proline + NADP(+) = (S)-1-pyrroline-5-carboxylate + NADPH + 2 H(+) [RHEA:14109]
Step 1 of 1: pyrroline-5-carboxylate reductase (EC 1.5.1.2). Genes: PYCR3 (A0A8C6ZZ02)
  L-proline + NADP(+) = (S)-1-pyrroline-5-carboxylate + NADPH + 2 H(+) [RHEA:14109]
  L-proline + NAD(+) = (S)-1-pyrroline-5-carboxylate + NADH + 2 H(+) [RHEA:14105]

Pathway: L-proline biosynthesis (amino-acid biosynthesis) in Nothoprocta perdicaria.
